A KEGG organism pathway
Organism: Fusarium verticillioides (Eukaryotes > Fungi > Ascomycetes > Sordariomycetes)
The steps and any description are KEGG's general ones. This genome's genes are matched to them by orthology.

Reaction sequence 1 (genes listed for only part of it)
Step 1: Keratan sulfate => (Gal)2 (GlcNAc)2 (S)3. Reaction R07805. No gene is listed for this step.
Step 2: (Gal)2 (GlcNAc)2 (S)3 => (Gal)2 (GlcNAc)2 (S)2. Reaction R07806. No gene is listed for this step.
Step 3: (Gal)2 (GlcNAc)2 (S)2 => (Gal)1 (GlcNAc)2 (S)2. Reaction R07807. No gene is listed for this step.
Step 4: (Gal)1 (GlcNAc)2 (S)2 => (Gal)1 (GlcNAc)2 (S)1. G13073 + H2O <=> G13074 + Sulfate (R07808, EC 3.1.6.14). Catalysed by N-acetylglucosamine-6-sulfatase: FVEG_00102, FVEG_11177.
Step 5: (Gal)1 (GlcNAc)2 (S)1 => (Gal)1 (GlcNAc)1 (S)1. G13074 + H2O <=> G01391 + N-Acetyl-D-glucosamine (R07809, EC 3.2.1.52). Catalysed by hexosaminidase: FVEG_01414, FVEG_09934, FVEG_11647.
- Alternative to steps 4-5: (Gal)1 (GlcNAc)2 (S)2 => (Gal)1 (GlcNAc)1 (S)1. G13073 + H2O <=> G01391 + N-Acetyl-D-glucosamine 6-sulfate (R07810, EC 3.2.1.52). Catalysed by hexosaminidase: FVEG_01414, FVEG_09934, FVEG_11647.

Further reactions
- (GlcA)2 (GlcN)1 (GlcNAc)1 (S)3 => (GlcA)2 (GlcN)1 (GlcNAc)1 (S)2. G13036 + H2O <=> G13037 + Sulfate (R07814, EC 3.10.1.1). Catalysed by N-sulfoglucosamine sulfohydrolase: FVEG_05696.
- (GlcA)2 (GlcNAc)1 (S)1 => (GlcA)1 (GlcNAc)1 (S)1. G13040 + H2O <=> G09660 + D-Glucuronate (R07818, EC 3.2.1.31). Catalysed by beta-glucuronidase: FVEG_04304.
- (GlcA)1 (GlcNAc)1 (S)1 => (GlcA)1 (GlcNAc)1. G09660 + H2O <=> G02632 + Sulfate (R07819, EC 3.1.6.14). Catalysed by N-acetylglucosamine-6-sulfatase: FVEG_00102, FVEG_11177.
- (GlcA)2 (GlcNAc)2 => (GlcA)1 (GlcNAc)2. G00526 + H2O <=> G00711 + D-Glucuronate (R10830, EC 3.2.1.31). Catalysed by beta-glucuronidase: FVEG_04304.
- (GlcA)1 (GlcNAc)2 <=> (GlcA)1 (GlcNAc)1. G00711 + H2O <=> G10008 + N-Acetyl-D-glucosamine (R10831, EC 3.2.1.52). Catalysed by beta-N-acetylhexosaminidase: FVEG_02062.

Name of this pathway: Glycosaminoglycan degradation - Fusarium verticillioides
KEGG pathway fvr00531
Class: Metabolism > Glycan biosynthesis and metabolism
